One subsystem of Aeromonas_bestiarum_S27_bc27__testmultiplegenomes_RAST_fbamodel_SEED_model (TheMEMOLab/SalmonMicrobialGenomeAtlas_SMGA), a genome-scale metabolic model of Aeromonas bestiarum: 24 reactions and 35 genes.
The model file names no subsystems; reactions are grouped by the subsystem or pathway that their identifiers have in BiGG, VMH, KEGG or MetaCyc, so a group may be only a fragment of its pathway.

1. Creatinine iminohydrolase, EC 3.5.4.1, 3.5.4.21
   H2O + H+ + Creatinine ⇌ NH3 + N-Methylhydantoin  (cytosol_0)
   Genes: Aeromonas_bestiarum_S27_bc27__testmultiplegenomes.RAST.CDS.3138

2. L-Arginine iminohydrolase, EC 3.5.3.6
   H2O + L-Arginine → NH3 + Citrulline  (cytosol_0)
   Genes: Aeromonas_bestiarum_S27_bc27__testmultiplegenomes.RAST.CDS.3340

3. N-acetyl-L-citrulline amidohydrolase, EC 3.5.1.16
   H2O + N-Acetyl-L-citrulline ⇌ Acetate + Citrulline  (cytosol_0)
   Genes: Aeromonas_bestiarum_S27_bc27__testmultiplegenomes.RAST.CDS.3703

4. N2-Acetyl-L-ornithine amidohydrolase, EC 3.5.1.14, 3.5.1.16
   H2O + N-Acetylornithine ⇌ Acetate + Ornithine  (cytosol_0)
   Genes: Aeromonas_bestiarum_S27_bc27__testmultiplegenomes.RAST.CDS.3703

5. L ornithine carboxy lyase putrescine forming, EC 4.1.1.17
   Ornithine + H+ → CO2 + Putrescine  (cytosol_0)
   Genes: Aeromonas_bestiarum_S27_bc27__testmultiplegenomes.RAST.CDS.1788

6. Carbamoyl-phosphate:L-ornithine carbamoyltransferase, EC 2.1.3.3
   Ornithine + Carbamoylphosphate → Phosphate + H+ + Citrulline  (cytosol_0)
   Genes: Aeromonas_bestiarum_S27_bc27__testmultiplegenomes.RAST.CDS.3342 or Aeromonas_bestiarum_S27_bc27__testmultiplegenomes.RAST.CDS.3706

7. Proline dehydrogenase, EC 1.5.99.8
   FAD + L-Proline ⇌ FADH2 + 1-Pyrroline-5-carboxylate  (cytosol_0)
   Genes: Aeromonas_bestiarum_S27_bc27__testmultiplegenomes.RAST.CDS.3907

8. L-Proline:NADP+ 5-oxidoreductase, EC 1.5.1.2
   NADP + L-Proline ⇌ NADPH + 2 H+ + 1-Pyrroline-5-carboxylate  (cytosol_0)
   Genes: Aeromonas_bestiarum_S27_bc27__testmultiplegenomes.RAST.CDS.2422

9. L-Proline:NAD+ 5-oxidoreductase, EC 1.5.1.2
   NAD + L-Proline ⇌ NADH + 2 H+ + 1-Pyrroline-5-carboxylate  (cytosol_0)
   Genes: Aeromonas_bestiarum_S27_bc27__testmultiplegenomes.RAST.CDS.2422

10. L arginine carboxy lyase agmatine forming, EC 4.1.1.19
   L-Arginine + H+ → CO2 + Agmatine  (cytosol_0)
   Genes: Aeromonas_bestiarum_S27_bc27__testmultiplegenomes.RAST.CDS.4721 or Aeromonas_bestiarum_S27_bc27__testmultiplegenomes.RAST.CDS.4722

11. succinyl-CoA:L-arginine N2-succinyltransferase, EC 2.3.1.109
   L-Arginine + Succinyl-CoA → CoA + H+ + N2-Succinyl-L-arginine  (cytosol_0)
   Genes: Aeromonas_bestiarum_S27_bc27__testmultiplegenomes.RAST.CDS.4300

12. N2-succinyl-L-arginine iminohydrolase (decarboxylating), EC 2.6.1.69, 3.5.3.23
   2 H2O + 2 H+ + N2-Succinyl-L-arginine → CO2 + 2 NH3 + N2-Succinyl-L-ornithine  (cytosol_0)
   Genes: Aeromonas_bestiarum_S27_bc27__testmultiplegenomes.RAST.CDS.1774

13. N2-succinyl-L-ornithine:2-oxoglutarate 5-aminotransferase, EC 2.6.1.13, 2.6.1.81
   2-Oxoglutarate + N2-Succinyl-L-ornithine ⇌ L-Glutamate + N-Succinyl-L-glutamate 5-semialdehyde  (cytosol_0)
   Genes: Aeromonas_bestiarum_S27_bc27__testmultiplegenomes.RAST.CDS.4299

14. ATP:L-glutamate 5-phosphotransferase, EC 2.7.2.11
   ATP + L-Glutamate → ADP + L-Glutamyl 5-phosphate  (cytosol_0)
   Genes: Aeromonas_bestiarum_S27_bc27__testmultiplegenomes.RAST.CDS.2202

15. L glutamate 5 semialdehyde NADP plus 5 oxidoreductase phosphorylating, EC 1.2.1.41
   NADPH + H+ + L-Glutamyl 5-phosphate → NADP + Phosphate + L-Glutamate5-semialdehyde  (cytosol_0)
   Genes: Aeromonas_bestiarum_S27_bc27__testmultiplegenomes.RAST.CDS.2201

16. L-glutamate 5-semialdehyde dehydratase (spontaneous)
   L-Glutamate5-semialdehyde → H2O + H+ + 1-Pyrroline-5-carboxylate  (cytosol_0)
   Genes: unknown gene

17. L-Glutamate 5-semialdehyde:NAD+ oxidoreductase, EC 1.2.1.88, 1.5.1.12
   H2O + NAD + L-Glutamate5-semialdehyde → NADH + L-Glutamate + 2 H+  (cytosol_0)
   Genes: Aeromonas_bestiarum_S27_bc27__testmultiplegenomes.RAST.CDS.3907

18. Acetyl-CoA:L-glutamate N-acetyltransferase, EC 2.3.1.1
   Acetyl-CoA + L-Glutamate → CoA + H+ + N-Acetyl-L-glutamate  (cytosol_0)
   Genes: Aeromonas_bestiarum_S27_bc27__testmultiplegenomes.RAST.CDS.402 or (Aeromonas_bestiarum_S27_bc27__testmultiplegenomes.RAST.CDS.2724 or Aeromonas_bestiarum_S27_bc27__testmultiplegenomes.RAST.CDS.1865 or Aeromonas_bestiarum_S27_bc27__testmultiplegenomes.RAST.CDS.2748 or Aeromonas_bestiarum_S27_bc27__testmultiplegenomes.RAST.CDS.406 or Aeromonas_bestiarum_S27_bc27__testmultiplegenomes.RAST.CDS.1651 or Aeromonas_bestiarum_S27_bc27__testmultiplegenomes.RAST.CDS.1808 or Aeromonas_bestiarum_S27_bc27__testmultiplegenomes.RAST.CDS.4753 or Aeromonas_bestiarum_S27_bc27__testmultiplegenomes.RAST.CDS.432 or Aeromonas_bestiarum_S27_bc27__testmultiplegenomes.RAST.CDS.2349) or Aeromonas_bestiarum_S27_bc27__testmultiplegenomes.RAST.CDS.833

19. ATP:N-acetyl-L-glutamate 5-phosphotransferase, EC 2.7.2.8
   ATP + N-Acetyl-L-glutamate ⇌ ADP + n-acetylglutamyl-phosphate  (cytosol_0)
   Genes: Aeromonas_bestiarum_S27_bc27__testmultiplegenomes.RAST.CDS.3705

20. N acetyl L glutamate 5 semialdehyde NADP plus 5 oxidoreductase phosphrylating, EC 1.2.1.38
   NADPH + H+ + n-acetylglutamyl-phosphate → NADP + Phosphate + 2-Acetamido-5-oxopentanoate  (cytosol_0)
   Genes: Aeromonas_bestiarum_S27_bc27__testmultiplegenomes.RAST.CDS.3704

21. N-succinyl-L-glutamate amidohydrolase, EC 3.5.1.96
   H2O + N-Succinyl-L-glutamate ⇌ L-Glutamate + Succinate  (cytosol_0)
   Genes: Aeromonas_bestiarum_S27_bc27__testmultiplegenomes.RAST.CDS.1468

22. N-succinyl-L-glutamate 5-semialdehyde:NAD+ oxidoreductase, EC 1.2.1.-, 1.2.1.71
   H2O + NAD + N-Succinyl-L-glutamate 5-semialdehyde → NADH + 2 H+ + N-Succinyl-L-glutamate  (cytosol_0)
   Genes: Aeromonas_bestiarum_S27_bc27__testmultiplegenomes.RAST.CDS.4301

23. 4-Aminobutyraldehyde:NAD+ oxidoreductase, EC 1.2.1.3
   H2O + NADP + 4-Aminobutanal → NADPH + 2 H+ + GABA  (cytosol_0)
   Genes: Aeromonas_bestiarum_S27_bc27__testmultiplegenomes.RAST.CDS.1817 or Aeromonas_bestiarum_S27_bc27__testmultiplegenomes.RAST.CDS.2940 or Aeromonas_bestiarum_S27_bc27__testmultiplegenomes.RAST.CDS.4575

24. 4-aminobutanal:NAD+ 1-oxidoreductase, EC 1.2.1.-, 1.2.1.19, 1.2.1.3
   H2O + NAD + 4-Aminobutanal → NADH + 2 H+ + GABA  (cytosol_0)
   Genes: (Aeromonas_bestiarum_S27_bc27__testmultiplegenomes.RAST.CDS.2940 or Aeromonas_bestiarum_S27_bc27__testmultiplegenomes.RAST.CDS.4575 or Aeromonas_bestiarum_S27_bc27__testmultiplegenomes.RAST.CDS.1817) or (Aeromonas_bestiarum_S27_bc27__testmultiplegenomes.RAST.CDS.2585 or Aeromonas_bestiarum_S27_bc27__testmultiplegenomes.RAST.CDS.2586)

Subsystem: Arginine and proline metabolism